# Sulfur relay system - Deinococcus soli (ex Cha et al. 2016)
KEGG pathway dch04122
Organism: Deinococcus soli (ex Cha et al. 2016) (Prokaryotes > Bacteria > Deinococcota > Deinococcus)
Derived from the reference map by orthology, which does not show that the pathway is active here.
Only part of this genome's gene assignments is listed here.
Class: Genetic Information Processing > Folding, sorting and degradation

Ubiquitin and ubiquitin-like proteins (Ubls) are signalling messengers that control many cellular functions, such as cell proliferation, apoptosis, and DNA repair. It is suggested that Ub-protein modification evolved from prokaryotic sulfurtransfer systems. Molybdenum cofactor (Moco) and thiamin are sulfur-containing cofactors whose biosynthesis includes a key sulfur transfer step that uses unique sulfur carrier proteins, MoaD and ThiS. Ubiquitin, MoaD, and ThiS are all structurally related proteins whose C-termini are activated through adenylation by homologous E1-like enzymes. s2T biosynthesis may share similar chemistry with Moco and thiamin synthesis. In Saccharomyces cerevisiae, Urm1 and Uba4 function as part of a ubl protein conjugation system, though they have sequence homology to bacterial sulfur-transfer enzymes and the ability to function in sulfur transfer.

[Interactions and regulation (reference wiring, genes placed by orthology)]
* SY84_14565 [iscS] activates SY84_08155 [TST]/SY84_11730 [TST].
* SY84_10990 [moaX] binds SY84_08555 [moeB].
* SY84_10990 [moaX] activates SY84_10990 [moaX].
* SY84_14565 [iscS] activates SY84_08555 [moeB].

[Genes]
* SY84_13460: thiouridylase [K00566; EC 2.8.1.13]
* SY84_08155: 3-mercaptopyruvate sulfurtransferase [K01011; EC 2.8.1.1, 2.8.1.2]
* SY84_11730: thiosulfate sulfurtransferase [K01011; EC 2.8.1.1, 2.8.1.2]
* SY84_08020: cyclic pyranopterin monophosphate synthase [K03637; EC 4.6.1.17]
* SY84_02305: molybdopterin-binding protein [K03638; EC 2.7.7.75]
* SY84_06150: molybdenum cofactor biosynthesis protein A [K03639; EC 4.1.99.22]
* SY84_14565: cysteine desulfurase [K04487; EC 2.8.1.7]
* SY84_08555: molybdopterin biosynthesis protein MoeB [K21029; EC 2.7.7.80]
* SY84_10990: molybdenum cofactor biosynthesis protein MoaD [K21142; EC 2.8.1.12]
